# Glutamatergic synapse - Arvicanthis niloticus (African grass rat)
KEGG pathway anu04724
Organism: Arvicanthis niloticus (African grass rat) (Eukaryotes > Animals > Mammals > Rodents)
Projected from a reference pathway through KEGG orthologs, so not all of it need apply to this organism.
Class: Organismal Systems > Nervous system

Interactions and regulation (reference wiring, genes placed by orthology):
  Key: -> activation, -| inhibition, => induced expression, =| repressed expression, --- binding, -+- dissociation, ..> indirect effect, -/- lost interaction, ... state change.
  Grm7 -> Gnai2 group (Gnai2, Gnai3, Gnai1, Gnao1, Gnb1, Gnb2, Gnb3, Gnb4, Gnb5, Gng2, Gng3, Gng4, Gng5, Gng7, Gng8, Gng10, Gng11, Gng12, Gng14, Gng13, Gngt1, Gngt2, 117696108 [GNG5], 117709797 [GNG13], 117702509 [GNGT2])
  Gnai2 group -> Kcnj3
  Gnai2 group -| Adcy1 group (Adcy1, Adcy2, Adcy3, Adcy4, Adcy5, Adcy6, Adcy7, Adcy8, Adcy9); Cacna1a
  Adcy1 group -> 3',5'-Cyclic AMP
  3',5'-Cyclic AMP -> Prkacb/Prkaca
  Kcnj3 -| Cacna1a
  Lzts3 --- Shank2/Shank3/Shank1
  Shank2/Shank3/Shank1 --- Homer2/Homer3/Homer1
  Homer2/Homer3/Homer1 --- Homer2/Homer3/Homer1
  Homer2/Homer3/Homer1 --- Grm1/Grm5
  Grm1/Grm5 -> Grin1 group (Grin1, Grin2a, Grin2b, Grin2c, Grin2d, Grin3a, Grin3b); Trpc1; Gnaq; 117703732 [GNAS]/117703734 [GNAS]
  Grm1/Grm5 --- Homer2/Homer3/Homer1
  Grm1/Grm5 --- Ncdn
  Grin1 group --- Dlg4
  Dlg4 --- Dlgap1
  Dlgap1 --- Shank2/Shank3/Shank1
  117703732 [GNAS]/117703734 [GNAS] -> Adcy1 group
  Adcy1 group -> L-Glutamine
  L-Glutamine -> Prkacb/Prkaca
  Gnaq -> Plcb4 group (Plcb4, Plcb1, Plcb2, Plcb3)
  Plcb4 group -> D-myo-Inositol 1,4,5-trisphosphate; Diacylglycerol
  Diacylglycerol -> Prkca/Prkcb/Prkcg
  Prkca/Prkcb/Prkcg -> Pla2g4c group (Pla2g4c, Pla2g4f, Pla2g4e, Pla2g4d, Pla2g4b, Pla2g4a); Pld1/Pld2; Mapk3/Mapk1
  D-myo-Inositol 1,4,5-trisphosphate -> Itpr1/Itpr2/Itpr3
  Homer2/Homer3/Homer1 --- Itpr1/Itpr2/Itpr3
  Ppp3cb group (Ppp3cb, Ppp3cc, Ppp3ca, Ppp3r2, Ppp3r1, 117701820 [PPP3R]) -> Grm1/Grm5
  L-Glutamate -> Grm5; Grm3; Grm4/Grm8; Grm2/Grm3; Grik1 group (Grik1, Grik2, Grik3, Grik4, Grik5); Gria1/Gria2/Gria3; Grin1 group; Grm1/Grm5; Grm4/Grm6; Grm7/Grm8
  Grm2/Grm3 -> Gnai2 group; Grk3/Grk2
  Grm4/Grm8 -> Gnai2 group
  Grm2/Grm3 -> Gnai3 group (Gnai2, Gnai3, Gnai1, Gnao1)
  Gnai3 group -| Adcy1 group
  Grm7/Grm8 -> Gnai3 group
  Grm4/Grm6 -> Gnai3 group
  Calcium cation -> Prkca/Prkcb/Prkcg

Genes:
  Grk3 (117698386): beta-adrenergic receptor kinase 2 [K00910; EC 2.7.11.15]
  Grk2 (117715177): beta-adrenergic receptor kinase 1 [K00910; EC 2.7.11.15]
  Grk3 (143437565): G protein-coupled receptor kinase 3 isoform X1 [K00910; EC 2.7.11.15]
  Pld1 (117707206): phospholipase D1 isoform X1 [K01115; EC 3.1.4.4]
  Pld2 (117710877): phospholipase D2 [K01115; EC 3.1.4.4]
  Gls2 (117696352): glutaminase liver isoform, mitochondrial isoform X1 [K01425; EC 3.5.1.2]
  Gls (117705852): glutaminase kidney isoform, mitochondrial isoform X1 [K01425; EC 3.5.1.2]
  Gls2 (143436349): glutaminase liver isoform, mitochondrial isoform X1 [K01425; EC 3.5.1.2]
  Glul (117716160): glutamine synthetase [K01915; EC 6.3.1.2]
  Prkca (117709948): protein kinase C alpha type isoform X1 [K02677; EC 2.7.11.13]
  Cacna1a (117722924): voltage-dependent P/Q-type calcium channel subunit alpha-1A [K04344]
  Prkacb (117706647): cAMP-dependent protein kinase catalytic subunit beta isoform X1 [K04345; EC 2.7.11.11]
  Prkaca (117723055): cAMP-dependent protein kinase catalytic subunit alpha isoform X2 [K04345; EC 2.7.11.11]
  Gng12 (117715105): guanine nucleotide-binding protein G(I)/G(S)/G(O) subunit gamma-12 [K04347]
  Gng14 (117723254): putative guanine nucleotide-binding protein G(I)/G(S)/G(O) subunit gamma-14 [K04347]
  Ppp3cb (117705132): serine/threonine-protein phosphatase 2B catalytic subunit beta isoform isoform X1 [K04348; EC 3.1.3.16]
  Ppp3cc (117705334): serine/threonine-protein phosphatase 2B catalytic subunit gamma isoform isoform X1 [K04348; EC 3.1.3.16]
  Ppp3ca (117706625): serine/threonine-protein phosphatase 2B catalytic subunit alpha isoform isoform X1 [K04348; EC 3.1.3.16]
  Mapk3 (117693439): mitogen-activated protein kinase 3 [K04371; EC 2.7.11.24]
  Mapk1 (117717711): mitogen-activated protein kinase 1 [K04371; EC 2.7.11.24]
  Gnao1 (117722995): guanine nucleotide-binding protein G(o) subunit alpha isoform X1 [K04534]
  Gnb1 (117708200): guanine nucleotide-binding protein G(I)/G(S)/G(T) subunit beta-1 [K04536]
  Gnb2 (117698102): guanine nucleotide-binding protein G(I)/G(S)/G(T) subunit beta-2 [K04537]
  Gnb4 (117706580): guanine nucleotide-binding protein subunit beta-4 [K04538]
  Gnb5 (117712557): guanine nucleotide-binding protein subunit beta-5 [K04539]
  Gng3 (117715090): guanine nucleotide-binding protein G(I)/G(S)/G(O) subunit gamma-3 [K04540]
  Gng4 (117713460): guanine nucleotide-binding protein G(I)/G(S)/G(O) subunit gamma-4 [K04541]
  117696108: guanine nucleotide-binding protein G(I)/G(S)/G(O) subunit gamma-5-like [K04542]
  Gng5 (117706732): guanine nucleotide-binding protein G(I)/G(S)/G(O) subunit gamma-5 [K04542]
  Gng7 (117696807): guanine nucleotide-binding protein G(I)/G(S)/G(O) subunit gamma-7 [K04543]
  Gng7 (143435810): guanine nucleotide-binding protein G(I)/G(S)/G(O) subunit gamma-7 [K04543]
  Gng8 (117700356): guanine nucleotide-binding protein G(I)/G(S)/G(O) subunit gamma-8 [K04544]
  Gng10 (117708609): guanine nucleotide-binding protein G(I)/G(S)/G(O) subunit gamma-10 [K04545]
  Gng11 (117720362): guanine nucleotide-binding protein G(I)/G(S)/G(O) subunit gamma-11 [K04546]
  117709797: guanine nucleotide-binding protein G(I)/G(S)/G(O) subunit gamma-13 [K04547]
  Gng13 (117710798): guanine nucleotide-binding protein G(I)/G(S)/G(O) subunit gamma-13 [K04547]
  Gngt1 (117720345): guanine nucleotide-binding protein G(T) subunit gamma-T1 [K04548]
  117702509: guanine nucleotide-binding protein G(I)/G(S)/G(O) subunit gamma-T2 [K04549]
  Gngt2 (117709843): guanine nucleotide-binding protein G(I)/G(S)/G(O) subunit gamma-T2 [K04549]
  Grm1 (117700268): metabotropic glutamate receptor 1 isoform X1 [K04603]
  Grm1 (143440157): metabotropic glutamate receptor 1 isoform X1 [K04603]
  Grm5 (117694519): metabotropic glutamate receptor 5 [K04604]
  Grm2 (117693425): metabotropic glutamate receptor 2 [K04605]
  Grm3 (117720316): metabotropic glutamate receptor 3 [K04606]
  Grm4 (117724856): metabotropic glutamate receptor 4 [K04607]
  Grm6 (117710166): metabotropic glutamate receptor 6 isoform X1 [K04608]
  Grm7 (117715466): metabotropic glutamate receptor 7 isoform X2 [K04609]
  Grm8 (117720748): metabotropic glutamate receptor 8 isoform X1 [K04610]
  Gnai2 (117693315): guanine nucleotide-binding protein G(i) subunit alpha-2 [K04630]
  Gnai3 (117706851): guanine nucleotide-binding protein G(i) subunit alpha [K04630]
  Gnai1 (117720623): guanine nucleotide-binding protein G(i) subunit alpha-1 [K04630]
  117703732: guanine nucleotide-binding protein G(s) subunit alpha [K04632]
  117703734: guanine nucleotide-binding protein G(s) subunit alpha [K04632]
  Gnaq (117705469): guanine nucleotide-binding protein G(q) subunit alpha [K04634]
  Cacna1c (117715086): voltage-dependent L-type calcium channel subunit alpha-1C [K04850]
  Cacna1d (117705045): voltage-dependent L-type calcium channel subunit alpha-1D isoform X1 [K04851]
  Itpr1 (117714720): inositol 1,4,5-trisphosphate-gated calcium channel ITPR1 [K04958]
  Itpr2 (117714743): inositol 1,4,5-trisphosphate-gated calcium channel ITPR2 [K04959]
  Itpr3 (117724336): inositol 1,4,5-trisphosphate-gated calcium channel ITPR3 isoform X1 [K04960]
  Trpc1 (117693698): transient receptor potential cation channel subfamily C member 1 [K04964]
  Kcnj3 (117704347): potassium inwardly-rectifying channel subfamily J member 3 [K04997]
  Gria1 (117710867): glutamate receptor 1 isoform X1 [K05197]
  Gria2 (117707728): glutamate receptor 2 isoform X1 [K05198]
  Gria3 (117694271): glutamate receptor 3 isoform X1 [K05199]
  Grik1 (117717596): glutamate receptor, ionotropic kainate 1 [K05201]
  Grik2 (117724750): glutamate receptor, ionotropic kainate 2 [K05202]
  Grik3 (117708821): glutamate receptor, ionotropic kainate 3 [K05203]
  Grik4 (143439057): glutamate receptor, ionotropic kainate 4 [K05204]
  Grik5 (117719015): glutamate receptor, ionotropic kainate 5 [K05205]
  Grin1 (117710141): glutamate receptor ionotropic, NMDA 1 isoform X1 [K05208]
  Grin2a (117712027): glutamate receptor ionotropic, NMDA 2A [K05209]
  Grin2b (117715132): glutamate receptor ionotropic, NMDA 2B [K05210]
  Grin2c (117710734): glutamate receptor ionotropic, NMDA 2C [K05211]
  Grin2d (117706708): glutamate receptor ionotropic, NMDA 2D isoform X1 [K05212]
  Grin3a (117709538): glutamate receptor ionotropic, NMDA 3A isoform X1 [K05213]
  Grin3b (117696155): glutamate receptor ionotropic, NMDA 3B [K05214]
  Grin3b (143435872): glutamate receptor ionotropic, NMDA 3B [K05214]
  Slc1a1 (117706224): excitatory amino acid transporter 3 [K05612]
  Slc1a2 (117703041): excitatory amino acid transporter 2 isoform X3 [K05613]
  Slc1a3 (117723836): excitatory amino acid transporter 1 isoform X1 [K05614]
  Slc1a6 (117696087): excitatory amino acid transporter 4 [K05617]
  Slc1a6 (143435911): excitatory amino acid transporter 4 isoform X1 [K05617]
  Slc1a7 (117709495): excitatory amino acid transporter 5 isoform X1 [K05618]
  Plcb4 (117703017): 1-phosphatidylinositol 4,5-bisphosphate phosphodiesterase beta-4 isoform X8 [K05858; EC 3.1.4.11]
  Plcb1 (117703351): LOW QUALITY PROTEIN: 1-phosphatidylinositol 4,5-bisphosphate phosphodiesterase beta-1 [K05858; EC 3.1.4.11]
  Plcb2 (117703529): 1-phosphatidylinositol 4,5-bisphosphate phosphodiesterase beta-2 isoform X2 [K05858; EC 3.1.4.11]
  Plcb3 (117712005): 1-phosphatidylinositol 4,5-bisphosphate phosphodiesterase beta-3 isoform X1 [K05858; EC 3.1.4.11]
  117701820: serine/threonine-protein phosphatase 2B regulatory subunit [K06268]
  Ppp3r2 (117709539): calcineurin subunit B type 2 [K06268]
  Ppp3r1 (117712605): calcineurin subunit B type 1 [K06268]
  Gnb3 (117715413): guanine nucleotide-binding protein G(I)/G(S)/G(T) subunit beta-3 [K07825]
  Gng2 (117705975): guanine nucleotide-binding protein G(I)/G(S)/G(O) subunit gamma-2 [K07826]
  Adcy1 (117712590): adenylate cyclase type 1 isoform X1 [K08041; EC 4.6.1.1]
  Adcy2 (117723703): adenylate cyclase type 2 [K08042; EC 4.6.1.1]
  Adcy3 (117716811): adenylate cyclase type 3 isoform X1 [K08043; EC 4.6.1.1]
  Adcy4 (117704978): adenylate cyclase type 4 isoform X1 [K08044; EC 4.6.1.1]
  Adcy5 (117717749): adenylate cyclase type 5 [K08045; EC 4.6.1.1]
  Adcy6 (117718589): adenylate cyclase type 6 [K08046; EC 4.6.1.1]
  Adcy7 (117723273): adenylate cyclase type 7 [K08047; EC 4.6.1.1]
  Adcy8 (117718712): adenylate cyclase type 8 isoform X1 [K08048; EC 4.6.1.1]
  Adcy9 (117710708): adenylate cyclase type 9 [K08049; EC 4.6.1.1]
  Dlg4 (117711750): disks large homolog 4 isoform X2 [K11828]
  Slc17a7 (117710935): vesicular glutamate transporter 1 isoform X1 [K12302]
  Slc17a6 (117722155): vesicular glutamate transporter 2 [K12302]
  Slc17a8 (143436063): vesicular glutamate transporter 3 [K12302]
  Slc38a3 (117693824): sodium-coupled neutral amino acid transporter 3 [K13576]
  Slc38a2 (117718490): sodium-coupled neutral amino acid symporter 2 isoform X1 [K14207]
  Slc38a1 (117718615): sodium-coupled neutral amino acid symporter 1 [K14990]
  Dlgap1 (117693390): discs, large-associated protein 1 [K15008]
  Shank2 (117713868): SH3 and multiple ankyrin repeat domains protein [K15009]
  Shank3 (117719093): SH3 and multiple ankyrin repeat domains protein [K15009]
  Shank1 (117723474): SH3 and multiple ankyrin repeat domains protein [K15009]
  Homer2 (117711477): homer [K15010]
  Homer3 (117721270): homer [K15010]
  Homer1 (143440392): homer [K15010]
  Pla2g4c (117700374): cytosolic phospholipase A2 gamma [K16342; EC 3.1.1.4]
  Pla2g4f (117703209): cytosolic phospholipase A2 zeta [K16342; EC 3.1.1.4]
  Pla2g4e (117703336): cytosolic phospholipase A2 epsilon isoform X1 [K16342; EC 3.1.1.4]
  Pla2g4d (117704087): cytosolic phospholipase A2 delta [K16342; EC 3.1.1.4]
  Pla2g4b (117704168): cytosolic phospholipase A2 beta [K16342; EC 3.1.1.4]
  Pla2g4a (117716597): cytosolic phospholipase A2 [K16342; EC 3.1.1.4]
  Pla2g4c (143440315): cytosolic phospholipase A2 gamma isoform X1 [K16342; EC 3.1.1.4]
  Prkcb (117717067): protein kinase C beta type isoform X1 [K19662; EC 2.7.11.13]
  Prkcg (117701003): protein kinase C gamma type isoform X1 [K19663; EC 2.7.11.13]
  Prkcg (143440904): protein kinase C gamma type [K19663; EC 2.7.11.13]
  Lzts3 (117704091): leucine zipper putative tumor suppressor 3 [K26472]
  Ncdn (117709074): neurochondrin [K27819]
